Organism: Methylocaldum marinum. Proteins placed by automatic annotation (unreviewed entries).

Other members. Genes: sS8_2362 (A0A250KS17), sS8_2584 (A0A250KSA0)

Pathway: hopanoid biosynthesis (secondary metabolite biosynthesis) in Methylocaldum marinum.
